A KEGG organism pathway
Organism: Coriobacterium glomerans (Prokaryotes > Bacteria > Actinomycetota > Coriobacterium)
Projected from a reference pathway through KEGG orthologs, so not all of it need apply to this organism.

## Reactions
  L-Asparagine => L-Aspartate. L-Asparagine + H2O <=> L-Aspartate + Ammonia (R00485, EC 3.5.1.1). Catalysed by L-asparaginase: Corgl_0285.
  Dhurrin => (S)-4-Hydroxymandelonitrile. Dhurrin + H2O <=> (S)-4-Hydroxymandelonitrile + beta-D-Glucose (R10035, EC 3.2.1.21). Catalysed by beta-glucosidase: Corgl_1758; beta-glucosidase: Corgl_0316.
  Prunasin => Mandelonitrile. Prunasin + H2O <=> Mandelonitrile + D-Glucose (R02558, EC 3.2.1.21). Catalysed by beta-glucosidase: Corgl_1758; beta-glucosidase: Corgl_0316.
  Amygdalin => Prunasin. Prunasin + D-Glucose <=> Amygdalin + H2O (R02985, EC 3.2.1.21). Catalysed by beta-glucosidase: Corgl_1758; beta-glucosidase: Corgl_0316.
  Lotaustralin => (2R)-2-Hydroxy-2-methylbutanenitrile. Lotaustralin + H2O <=> (2R)-2-Hydroxy-2-methylbutanenitrile + beta-D-Glucose (R10039, EC 3.2.1.21). Catalysed by beta-glucosidase: Corgl_1758; beta-glucosidase: Corgl_0316.
  Linamarin => Acetone cyanohydrin. Linamarin + H2O <=> Acetone cyanohydrin + beta-D-Glucose (R10040, EC 3.2.1.21). Catalysed by beta-glucosidase: Corgl_1758; beta-glucosidase: Corgl_0316.

## Compounds on the reference map, across all species
Ammonia; Glycine; L-Aspartate; L-Serine; L-Phenylalanine; L-Tyrosine; L-Cysteine; L-Asparagine; L-Valine; Glutamate; L-Isoleucine; Formamide; Mandelonitrile; Prunasin; Hydrogen cyanide; Alanine; Linamarin; 3-Cyano-L-alanine; Acetone cyanohydrin; N-Hydroxy-L-tyrosine; (E)-2-Methylpropanal oxime; (S)-4-Hydroxymandelonitrile; (E)-4-Hydroxyphenylacetaldoxime; Dhurrin; 3-Aminopropiononitrile; gamma-Glutamyl-beta-cyanoalanine; alpha-Aminopropiononitrile; gamma-Amino-gamma-cyanobutanoate; gamma-Glutamyl-beta-aminopropiononitrile; Amygdalin; Lotaustralin; N,N-Dihydroxy-L-tyrosine; Phenylacetonitrile; (Z)-Phenylacetaldehyde oxime; (2R)-2-Hydroxy-2-methylbutanenitrile; (E)-2-Methylbutanal oxime; N-Hydroxy-L-phenylalanine; (E)-Phenylacetaldoxime; N,N-Dihydroxy-L-phenylalanine; N-Hydroxy-L-isoleucine; N,N-Dihydroxy-L-isoleucine; (Z)-2-Methylbutanal oxime; N-Hydroxy-L-valine; N,N-Dihydroxy-L-valine; (Z)-2-Methylpropanal oxime

The pathway described above: Cyanoamino acid metabolism - Coriobacterium glomerans
KEGG pathway cgo00460
Class: Metabolism > Metabolism of other amino acids

## Related pathways
  Alanine, aspartate and glutamate metabolism; Glycine, serine and threonine metabolism; Cysteine and methionine metabolism; Valine, leucine and isoleucine biosynthesis; Tyrosine metabolism; Phenylalanine metabolism; beta-Alanine metabolism; Selenocompound metabolism; D-Amino acid metabolism; Glutathione metabolism; Nitrogen metabolism
